MapMan bin: Cell cycle organisation > cytokinesis > cell-plate formation > alpha-AURORA kinase activator (TPXL2/3)
Species: Ananas comosus
Database: MapMan bin assignment (PLAZA 5.0)
Identifier: 13.4.2.2
Parent bin: Cell cycle organisation > cytokinesis > cell-plate formation

Genes assigned to this bin (1):
- Aco000011
